Peptidoglycan recycling in Chthonomonas calidirosea T49

Class: Cell wall biogenesis. Proteins placed by automatic annotation (unreviewed entries).

Member: anhydro-N-acetylmuramic acid kinase (EC 2.7.1.170). Genes: anmK (CCALI_02834, S0EY27)
  1,6-anhydro-N-acetyl-beta-muramate + ATP + H2O = N-acetyl-D-muramate 6-phosphate + ADP + H(+) [RHEA:24952]
